(R)-pantothenate biosynthesis in Iodidimonas gelatinilytica

Class: Cofactor biosynthesis. Proteins placed by automatic annotation (unreviewed entries).

Sub-pathway: (R)-pantoate from 3-methyl-2-oxobutanoate
Step 1 of 2: 3-methyl-2-oxobutanoate hydroxymethyltransferase (EC 2.1.2.11). Genes: panB (JCM17845_17140, A0A5A7MYE7)
  (6R)-5,10-methylene-5,6,7,8-tetrahydrofolate + 3-methyl-2-oxobutanoate + H2O = 2-dehydropantoate + (6S)-5,6,7,8-tetrahydrofolate [RHEA:11824]

Sub-pathway: (R)-pantothenate from (R)-pantoate and beta-alanine
Step 1 of 1: pantoate--beta-alanine ligase (AMP-forming) (EC 6.3.2.1). Genes: panC (JCM17845_19850, A0A5A7MZC5)
  (R)-pantoate + beta-alanine + ATP = (R)-pantothenate + AMP + diphosphate + H(+) [RHEA:10912]
